Organism: Helicobacter pullorum MIT 98-5489. Proteins placed by automatic annotation (unreviewed entries).

Sub-pathway: S-adenosyl-L-methionine from L-methionine
Step 1 of 1: methionine adenosyltransferase (EC 2.5.1.6). Genes: metK (HPMG_00740, C5EZG8)
  L-methionine + ATP + H2O = S-adenosyl-L-methionine + phosphate + diphosphate [RHEA:21080]

Pathway: S-adenosyl-L-methionine biosynthesis (amino-acid biosynthesis) in Helicobacter pullorum MIT 98-5489.
